Organism: Mytilus coruscus. Proteins placed by automatic annotation (unreviewed entries).

Member: long-chain-acyl-CoA dehydrogenase (EC 1.3.8.8). Genes: MCOR_27243 (A0A6J8C9T4)
  hexanoyl-CoA + oxidized [electron-transfer flavoprotein] + H(+) = (2E)-hexenoyl-CoA + reduced [electron-transfer flavoprotein] [RHEA:43464]
  tetradecanoyl-CoA + oxidized [electron-transfer flavoprotein] + H(+) = (2E)-tetradecenoyl-CoA + reduced [electron-transfer flavoprotein] [RHEA:47316]
  oxidized [electron-transfer flavoprotein] + hexadecanoyl-CoA + H(+) = (2E)-hexadecenoyl-CoA + reduced [electron-transfer flavoprotein] [RHEA:43448]
  dodecanoyl-CoA + oxidized [electron-transfer flavoprotein] + H(+) = (2E)-dodecenoyl-CoA + reduced [electron-transfer flavoprotein] [RHEA:47296]
  decanoyl-CoA + oxidized [electron-transfer flavoprotein] + H(+) = (2E)-decenoyl-CoA + reduced [electron-transfer flavoprotein] [RHEA:48176]
  octanoyl-CoA + oxidized [electron-transfer flavoprotein] + H(+) = (2E)-octenoyl-CoA + reduced [electron-transfer flavoprotein] [RHEA:48180]
  octadecanoyl-CoA + oxidized [electron-transfer flavoprotein] + H(+) = (2E)-octadecenoyl-CoA + reduced [electron-transfer flavoprotein] [RHEA:47240]
  oxidized [electron-transfer flavoprotein] + (9Z)-octadecenoyl-CoA + H(+) = (2E,9Z)-octadecadienoyl-CoA + reduced [electron-transfer flavoprotein] [RHEA:47300]
  eicosanoyl-CoA + oxidized [electron-transfer flavoprotein] + H(+) = (2E)-eicosenoyl-CoA + reduced [electron-transfer flavoprotein] [RHEA:47236]
  a long-chain 2,3-saturated fatty acyl-CoA + oxidized [electron-transfer flavoprotein] + H(+) = a long-chain (2E)-enoyl-CoA + reduced [electron-transfer flavoprotein] [RHEA:17721]
  (5Z)-tetradecenoyl-CoA + oxidized [electron-transfer flavoprotein] + H(+) = (2E,5Z)-tetradecadienoyl-CoA + reduced [electron-transfer flavoprotein] [RHEA:47448]
  docosanoyl-CoA + oxidized [electron-transfer flavoprotein] + H(+) = (2E)-docosenoyl-CoA + reduced [electron-transfer flavoprotein] [RHEA:47228]
  tetracosanoyl-CoA + oxidized [electron-transfer flavoprotein] + H(+) = (2E)-tetracosenoyl-CoA + reduced [electron-transfer flavoprotein] [RHEA:47232]
Member: long-chain-acyl-CoA dehydrogenase (EC 1.3.8.8). Genes: MCOR_27243 (A0A6J8C9L8)
  eicosanoyl-CoA + oxidized [electron-transfer flavoprotein] + H(+) = (2E)-eicosenoyl-CoA + reduced [electron-transfer flavoprotein] [RHEA:47236]
  oxidized [electron-transfer flavoprotein] + (9Z)-octadecenoyl-CoA + H(+) = (2E,9Z)-octadecadienoyl-CoA + reduced [electron-transfer flavoprotein] [RHEA:47300]
  octadecanoyl-CoA + oxidized [electron-transfer flavoprotein] + H(+) = (2E)-octadecenoyl-CoA + reduced [electron-transfer flavoprotein] [RHEA:47240]
  a long-chain 2,3-saturated fatty acyl-CoA + oxidized [electron-transfer flavoprotein] + H(+) = a long-chain (2E)-enoyl-CoA + reduced [electron-transfer flavoprotein] [RHEA:17721]
  (5Z)-tetradecenoyl-CoA + oxidized [electron-transfer flavoprotein] + H(+) = (2E,5Z)-tetradecadienoyl-CoA + reduced [electron-transfer flavoprotein] [RHEA:47448]
  docosanoyl-CoA + oxidized [electron-transfer flavoprotein] + H(+) = (2E)-docosenoyl-CoA + reduced [electron-transfer flavoprotein] [RHEA:47228]
  tetracosanoyl-CoA + oxidized [electron-transfer flavoprotein] + H(+) = (2E)-tetracosenoyl-CoA + reduced [electron-transfer flavoprotein] [RHEA:47232]

Pathway: mitochondrial fatty acid beta-oxidation (lipid metabolism) in Mytilus coruscus.
